Multi-process regulation > RAM (Regulation of Ace2 and Morphogenesis) signalling > scaffold component (FRY)
Zea mays, MapMan bin assignment (MapMan store resource 537)

Identifier: 27.12.5
Parent bin: Multi-process regulation > RAM (Regulation of Ace2 and Morphogenesis) signalling

Genes assigned to this bin (1):
- LOC100278485 (ARM repeat superfamily protein)
